Organism: Homo sapiens
Evidence: text mining, prediction, high-throughput screens or automatic expansion of pathway diagrams; not curated as such by hand

Text-mined or predicted regulation:
Transcription factors without a cited paper, each regulates transcription of [this gene product]: CEBPA, MITF [PAZAR, DoRothEA confidence D]

Target: SF3A1
Identifier: Q15459
Protein name: Splicing factor 3A subunit 1